Organism: Coxiella-like endosymbiont of Amblyomma americanum, genome GCF_002850495.1 (Gammaproteobacteria); 5 of 8 orthologous groups of one pathway present.

- UbiE, Ubiquinone/menaquinone biosynthesis C-methylase UbiE/MenG (COG2226): B1F76_RS02030 (WP_084588734.1, 271 aa), B1F76_RS02655 (WP_039670094.1, 248 aa)
- BioF, 7-keto-8-aminopelargonate synthetase (COG0156; EC 2.3.1.47): B1F76_RS02665 (WP_039670096.1, 384 aa)
  6-carboxyhexanoyl-[ACP] + L-alanine + H(+) = (8S)-8-amino-7-oxononanoate + holo-[ACP] + CO2
- BioD, Dethiobiotin synthetase (COG0132; EC 6.3.3.3): B1F76_RS02650 (WP_039670093.1, 230 aa)
  (7R,8S)-7,8-diammoniononanoate + CO2 + ATP = (4R,5S)-dethiobiotin + ADP + phosphate + 3 H(+)
- BioB, Biotin synthase (COG0502; EC 2.8.1.6): B1F76_RS02670 (WP_039670097.1, 317 aa)
  (4R,5S)-dethiobiotin + (sulfur carrier)-SH + 2 reduced [2Fe-2S]-[ferredoxin] + 2 S-adenosyl-L-methionine = (sulfur carrier)-H + biotin + 2 5'-deoxyadenosine + 2 L-methionine + 2 oxidized [2Fe-2S]-[ferredoxin]
- BirA2, Biotin-protein ligase (COG0340; EC 6.3.4.15): B1F76_RS02530 (WP_167885013.1, 241 aa)
  biotin + L-lysyl-[protein] + ATP = N(6)-biotinyl-L-lysyl-[protein] + AMP + diphosphate + H(+)
Not found in this genome: CypX (COG2124), BioW (COG1424), BioA (COG0161)

Pathway or system: Biotin biosynthesis.
